# Flagellar assembly - Parasphaerochaeta coccoides
KEGG pathway scc02040
Organism: Parasphaerochaeta coccoides (Prokaryotes > Bacteria > Spirochaetota > Parasphaerochaeta)
Derived from the reference map by orthology, which does not show that the pathway is active here.
Class: Cellular Processes > Cell motility

Genes
  Spico_0618: RNA polymerase, sigma 70 subunit, RpoD [K03086]
  Spico_0629: RNA polymerase, sigma 70 subunit, RpoD subfamily [K03086]
  Spico_1586: RNA polymerase, sigma 54 subunit, RpoN [K03092]
